Target: Pfkfb2
Organism: Mus musculus (translated from human by orthology)
Evidence: text mining, prediction, high-throughput screens or automatic expansion of pathway diagrams; not curated as such by hand
Identifier: Q6GTL7

Text-mined or predicted regulation:
1. Phosphorylation at Ser485 by Prkcb [KEA; PMID 17570479]; Rps6ka3 [KEA; PMID 17570479]